Pathway: Homologous recombination - Vibrio chaetopteri
KEGG pathway vck03440
Organism: Vibrio chaetopteri (Prokaryotes > Bacteria > other Gammaproteobacteria > Vibrio)
Derived from the reference map by orthology, which does not show that the pathway is active here.
Class: Genetic Information Processing > Replication and repair

[Genes]
  recJ (PG915_13695): (GenBank) single-stranded-DNA-specific exonuclease RecJ [K07462; EC 3.1.-.-]
  PG915_14110: single-stranded DNA-binding protein [K03111]
  PG915_24170: single-stranded DNA-binding protein [K03111]
  recF (PG915_00715): (GenBank) DNA replication/repair protein RecF [K03629]
  recO (PG915_14370): (GenBank) DNA repair protein RecO [K03584]
  recR (PG915_06015): (GenBank) recombination mediator RecR [K06187]
  recA (PG915_14675): (GenBank) recombinase RecA [K03553]
  polA (PG915_00105): (GenBank) DNA polymerase I [K02335; EC 2.7.7.7]
  ruvA (PG915_10865): (GenBank) Holliday junction branch migration protein RuvA [K03550]
  ruvB (PG915_10860): (GenBank) Holliday junction branch migration DNA helicase RuvB [K03551; EC 5.6.2.4]
  ruvC (PG915_10875): (GenBank) crossover junction endodeoxyribonuclease RuvC [K01159; EC 3.1.21.10]
  recG (PG915_01675): (GenBank) ATP-dependent DNA helicase RecG [K03655; EC 5.6.2.4]
  PG915_24320: helicase-related protein [K03655; EC 5.6.2.4]
  recB (PG915_12660): (GenBank) exodeoxyribonuclease V subunit beta [K03582; EC 3.1.11.5]
  recC (PG915_12665): (GenBank) exodeoxyribonuclease V subunit gamma [K03583; EC 3.1.11.5]
  recD (PG915_12655): (GenBank) exodeoxyribonuclease V subunit alpha [K03581; EC 3.1.11.5]
  dnaE (PG915_04325): (GenBank) DNA polymerase III subunit alpha [K02337; EC 2.7.7.7]
  dnaN (PG915_00720): (GenBank) DNA polymerase III subunit beta [K02338; EC 2.7.7.7]
  dnaX (PG915_06005): (GenBank) DNA polymerase III subunit gamma/tau [K02343; EC 2.7.7.7]
  holA (PG915_13040): (GenBank) DNA polymerase III subunit delta [K02340; EC 2.7.7.7]
  holB (PG915_11330): (GenBank) DNA polymerase III subunit delta' [K02341; EC 2.7.7.7]
  PG915_07100: 3'-5' exonuclease [K02342; EC 2.7.7.7]
  dnaQ (PG915_12885): (GenBank) DNA polymerase III subunit epsilon [K02342; EC 2.7.7.7]
  PG915_15890: 3'-5' exonuclease [K02342; EC 2.7.7.7]
  PG915_18230: 3'-5' exonuclease [K02342; EC 2.7.7.7]
  PG915_18915: exonuclease domain-containing protein [K02342; EC 2.7.7.7]
  PG915_21375: 3'-5' exonuclease [K02342; EC 2.7.7.7]
  PG915_14840: DNA polymerase III subunit chi [K02339; EC 2.7.7.7]
  PG915_13425: DNA polymerase III subunit psi [K02344; EC 2.7.7.7]
  priA (PG915_02210): (GenBank) primosomal protein N' [K04066; EC 5.6.2.4]
  priC (PG915_06285): (GenBank) primosomal replication protein PriC [K04067]
